Protein homeostasis > ubiquitin-proteasome system > ubiquitin-fold protein deconjugation > ubiquitin deconjugation > UCH deubiquitinase activities > deubiquitinase (UCH1/2)
Solanum lycopersicum, MapMan bin assignment (PLAZA 5.0)

Identifier: 19.2.3.1.3.1
Parent bin: Protein homeostasis > ubiquitin-proteasome system > ubiquitin-fold protein deconjugation > ubiquitin deconjugation > UCH deubiquitinase activities

Genes assigned to this bin (1):
- LOC101250723 (ubiquitin carboxyl-terminal hydrolase 2)
